Methionine biosynthesis in Halorhabdus tiamatea SARL4B

Genome GCF_000470655.1 (Euryarchaeota); 6 of 10 orthologous groups present.

- ThrA, Homoserine dehydrogenase (COG0460; EC 1.1.1.3): HTIA_RS03415 (WP_008527840.1, 319 aa)
  (1) L-homoserine + NAD(+) = L-aspartate 4-semialdehyde + NADH + H(+). (2) L-homoserine + NADP(+) = L-aspartate 4-semialdehyde + NADPH + H(+)
- MetC, Cystathionine gamma-synthase (COG0626; EC 2.5.1.48): HTIA_RS03915 (WP_008525620.1, 394 aa)
  O-succinyl-L-homoserine + L-cysteine = L,L-cystathionine + succinate + H(+)
- MET2, Homoserine O-acetyltransferase (COG2021; EC 2.3.1.31): HTIA_RS11720 (WP_008526669.1, 407 aa)
  L-homoserine + acetyl-CoA = O-acetyl-L-homoserine + CoA
- MET17, O-acetylhomoserine sulfhydrylase (COG2873; EC 2.5.1.49): HTIA_RS07075 (WP_008526102.1, 431 aa), HTIA_RS11725 (WP_008526668.1, 432 aa)
  O-acetyl-L-homoserine + methanethiol = L-methionine + acetate + H(+)
- MetE, Methionine synthase II (cobalamin-independent) (COG0620; EC 2.1.1.14): HTIA_RS00185 (WP_008525253.1, 329 aa), HTIA_RS00190 (WP_008525251.1, 350 aa)
  5-methyltetrahydropteroyltri-L-glutamate + L-homocysteine = tetrahydropteroyltri-L-glutamate + L-methionine
- MetK2, Archaeal S-adenosylmethionine synthetase (COG1812; EC 2.5.1.6): HTIA_RS13235 (WP_008525486.1, 400 aa)
  L-methionine + ATP + H2O = S-adenosyl-L-methionine + phosphate + diphosphate
Not found in this genome: MetA (COG1897), MetH1 (COG0646), MetH2 (COG1410), MetK (COG0192)
